Organism: Mus musculus (translated from human by orthology)
Evidence: text mining, prediction, high-throughput screens or automatic expansion of pathway diagrams; not curated as such by hand

Text-mined or predicted regulation:
- Transcription factors without a cited paper, each regulates transcription of [this gene product]: Cebpa, Egr1, Ets1, Foxa1, Gata2, Hnf4a, Mitf, Prdm14, Runx1, Sox2, Stat1, Tfap2c [PAZAR, DoRothEA confidence D]; Ctcf [ARACNe-GTEx, PAZAR, DoRothEA confidence D]; Relb, Thap11 [ReMap, DoRothEA confidence D]; Six5 [ENCODE-proximal]

Target: Cwc22rt3
Identifier: A2AK44